EMBL GEMs Ignavibacterium album JCM 16511: Fatty Acid Metabolism
Organism: Ignavibacterium album JCM 16511
3 reactions and 1 gene.
The model file names no subsystems; reactions are grouped by the subsystem or pathway that their identifiers have in BiGG, VMH, KEGG or MetaCyc, so a group may be only a fragment of its pathway.

- H+ + Nicotinamide adenine dinucleotide phosphate - reduced + O2 + Stearoyl-CoA (n-C18:0CoA) -> 2 H2O + Nicotinamide adenine dinucleotide phosphate + Octadecenoyl-CoA (n-C18:1CoA) in the cytosol. Stearoyl CoA desaturase  n C180CoA   n C181CoA (EC 1.14.19.1), encoded by WP_014559407.1.
- H2O + Phosphatidylethanolamine (dihexadecanoyl, n-C16:0) -> 2-Acyl-sn-glycero-3-phosphoethanolamine (n-C16:0) + H+ + Hexadecanoate (n-C16:0) in the cytosol. PLIPA1E160 (EC 3.1.1.32), no gene assigned.
- H2O + Phosphatidylethanolamine (dioctadecanoyl, n-C18:0) -> 2-Acyl-sn-glycero-3-phosphoethanolamine (n-C18:0) + H+ + Octadecanoate (n-C18:0) in the cytosol. PLIPA1E180 (EC 3.1.1.32), no gene assigned.